Glycine, serine and threonine metabolism - Agrobacterium radiobacter
KEGG pathway arai00260
Organism: Agrobacterium radiobacter (Prokaryotes > Bacteria > Alphaproteobacteria > Agrobacterium)
The steps and any description are KEGG's general ones. This genome's genes are matched to them by orthology.
Only part of this genome's gene assignments is listed here.
Class: Metabolism > Amino acid metabolism

[Betaine biosynthesis, choline => betaine (module M00555, complete in this genome)]
Step 1: Choline => Betaine aldehyde. Choline + Acceptor <=> Betaine aldehyde + Reduced acceptor (R01025, EC 1.1.99.1). Catalysed by choline dehydrogenase: betA (ACN9MK_02320).
Step 2: Betaine aldehyde => Betaine. Betaine aldehyde + NAD+ + H2O <=> Betaine + NADH + 2 H+ (R02565, EC 1.2.1.8). Catalysed by betaine-aldehyde dehydrogenase: betB (ACN9MK_02315). Alternatively: Betaine aldehyde + NADP+ + H2O <=> Betaine + NADPH + 2 H+ (R02566, EC 1.2.1.8). Catalysed by betaine-aldehyde dehydrogenase: betB.

[Betaine degradation, bacteria, betaine => pyruvate (module M00975, complete in this genome)]
Step 1: Betaine => N,N-Dimethylglycine. Reaction R13016.
Step 2: N,N-Dimethylglycine => Sarcosine. Reaction R01564 or R01565 or R13028.
Step 3: Sarcosine => Glycine. Sarcosine + H2O + Oxygen <=> Glycine + Formaldehyde + Hydrogen peroxide (R00610, EC 1.5.3.1). Catalysed by sarcosine oxidase, subunit gamma: ACN9MK_17830. Alternatively: Sarcosine + Tetrahydrofolate + Oxygen <=> Glycine + 5,10-Methylenetetrahydrofolate + Hydrogen peroxide (R12967, EC 1.5.3.24). Catalysed by sarcosine oxidase, subunit gamma: ACN9MK_17830.
Step 4: Glycine <=> L-Serine. 5,10-Methylenetetrahydrofolate + Glycine + H2O <=> Tetrahydrofolate + L-Serine (R00945, EC 2.1.2.1). Catalysed by glycine hydroxymethyltransferase: glyA (ACN9MK_04420), glyA (ACN9MK_16530).
Step 5: L-Serine => Pyruvate. Reaction R00220.

[Glycine cleavage system (module M00621, partly present)]
Step 1: Glycine + Lipoylprotein => [Protein]-S8-aminomethyldihydrolipoyllysine + CO2. Reaction R03425.
Step 2: [Protein]-S8-aminomethyldihydrolipoyllysine + Tetrahydrofolate <=> Dihydrolipoylprotein + 5,10-Methylenetetrahydrofolate + Ammonia (R04125, EC 2.1.2.10). Catalysed by glycine cleavage system T protein (aminomethyltransferase): gcvT (ACN9MK_05710).
Step 3: Dihydrolipoylprotein => Lipoylprotein. Dihydrolipoylprotein + NAD+ <=> Lipoylprotein + NADH + H+ (R03815, EC 1.8.1.4). Catalysed by dihydrolipoyl dehydrogenase: lpdA (ACN9MK_05560), lpdA (ACN9MK_11575).
Step 4: From the substrate of step 2: Glycine + Tetrahydrofolate => Ammonia + 5,10-Methylenetetrahydrofolate. Glycine + Tetrahydrofolate + NAD+ <=> 5,10-Methylenetetrahydrofolate + Ammonia + CO2 + NADH + H+ (R01221, EC 1.4.1.27). Catalysed by dihydrolipoyl dehydrogenase: lpdA; glycine cleavage system T protein (aminomethyltransferase): gcvT; glycine cleavage system H protein: gcvH (ACN9MK_05705).

[Further reactions]
  O-Phospho-L-homoserine => L-Threonine. O-Phospho-L-homoserine + H2O <=> L-Threonine + Orthophosphate (R01466, EC 4.2.3.1). Catalysed by threonine synthase: thrC (ACN9MK_02110).
  O-Phospho-L-serine => L-Serine. O-Phospho-L-serine + H2O <=> L-Serine + Orthophosphate (R00582, EC 3.1.3.3). Catalysed by phosphoserine phosphatase: serB (ACN9MK_08540).
  Glycine => 5-Aminolevulinate. Succinyl-CoA + Glycine <=> 5-Aminolevulinate + CoA + CO2 (R00830, EC 2.3.1.37). Catalysed by 5-aminolevulinate synthase: hemA (ACN9MK_11485).
  L-Serine => L-Tryptophan. L-Serine + Indoleglycerol phosphate <=> L-Tryptophan + D-Glyceraldehyde 3-phosphate + H2O (R02722, EC 4.2.1.20). Catalysed by tryptophan synthase alpha chain: trpA (ACN9MK_12690).
  2-Phospho-D-glycerate <=> 3-Phospho-D-glycerate (R01518, EC 5.4.2.12). Catalysed by 2,3-bisphosphoglycerate-independent phosphoglycerate mutase: gpmI (ACN9MK_21400).

[Modules complete in this genome]
  Betaine biosynthesis, choline => betaine (M00555)
  Betaine degradation, bacteria, betaine => pyruvate (M00975)
